Organism: Notothenia coriiceps. Proteins placed by automatic annotation (unreviewed entries).

Sub-pathway: L-glutamate 5-semialdehyde from L-glutamate
Step 2 of 2: glutamate-5-semialdehyde dehydrogenase (EC 1.2.1.41); glutamate 5-kinase (EC 2.7.2.11). Genes: aldh18a1 (A0A6I9MLH5), LOC104948536 (A0A6I9NF80)
  L-glutamate 5-semialdehyde + phosphate + NADP(+) = L-glutamyl 5-phosphate + NADPH + H(+) [RHEA:19541]
  L-glutamate + ATP = L-glutamyl 5-phosphate + ADP [RHEA:14877]

Sub-pathway: L-glutamate 5-semialdehyde from L-ornithine
Step 1 of 1: ornithine aminotransferase (EC 2.6.1.13). Genes: oat (A0A6I9MQG6)
  a 2-oxocarboxylate + L-ornithine = L-glutamate 5-semialdehyde + an L-alpha-amino acid [RHEA:13877]
  L-ornithine + 2-oxoglutarate = L-glutamate 5-semialdehyde + L-glutamate [RHEA:25160]

Sub-pathway: L-proline from L-glutamate 5-semialdehyde
Step 1 of 1: pyrroline-5-carboxylate reductase (EC 1.5.1.2). Genes: LOC104950019 (A0A6I9NJT1), pycr3 (A0A6I9NPE1)
  L-proline + NAD(+) = (S)-1-pyrroline-5-carboxylate + NADH + 2 H(+) [RHEA:14105]
  L-proline + NADP(+) = (S)-1-pyrroline-5-carboxylate + NADPH + 2 H(+) [RHEA:14109]
Step 1 of 1: pyrroline-5-carboxylate reductase (EC 1.5.1.2). Genes: LOC104945248 (A0A6I9N555), pycr3 (A0A6I9NTW6)
  L-proline + NADP(+) = (S)-1-pyrroline-5-carboxylate + NADPH + 2 H(+) [RHEA:14109]
  L-proline + NAD(+) = (S)-1-pyrroline-5-carboxylate + NADH + 2 H(+) [RHEA:14105]

Pathway: L-proline biosynthesis (amino-acid biosynthesis) in Notothenia coriiceps.
